Organism: Dissostichus mawsoni. Proteins placed by automatic annotation (unreviewed entries).

Sub-pathway: serotonin from L-tryptophan
Step 1 of 2: tryptophan 5-monooxygenase (EC 1.14.16.4). Genes: F7725_026874 (A0A7J5X963)
  (6R)-L-erythro-5,6,7,8-tetrahydrobiopterin + L-tryptophan + O2 = 5-hydroxy-L-tryptophan + (4aS,6R)-4a-hydroxy-L-erythro-5,6,7,8-tetrahydrobiopterin [RHEA:16709]

Pathway: serotonin biosynthesis (aromatic compound metabolism) in Dissostichus mawsoni.
